FAD biosynthesis in Halalkalicoccus paucihalophilus

Class: Cofactor biosynthesis. Proteins placed by automatic annotation (unreviewed entries).

Sub-pathway: FAD from FMN
Step 1 of 1: FAD synthase (EC 2.7.7.2). Genes: ribL (HAPAU_21810, A0A151ADS4)
  FMN + ATP + H(+) = FAD + diphosphate [RHEA:17237]
